Organism: Neoroseomonas alkaliterrae. Proteins placed by automatic annotation (unreviewed entries).

Sub-pathway: glycine from L-serine
Step 1 of 1: glycine hydroxymethyltransferase (EC 2.1.2.1). Genes: glyA (FHS88_001794, A0A840XSM3)
  (6R)-5,10-methylene-5,6,7,8-tetrahydrofolate + glycine + H2O = (6S)-5,6,7,8-tetrahydrofolate + L-serine [RHEA:15481]

Pathway: glycine biosynthesis (amino-acid biosynthesis) in Neoroseomonas alkaliterrae.
